L-isoleucine biosynthesis in Deinococcus arenae

Class: Amino-acid biosynthesis. Proteins placed by automatic annotation (unreviewed entries).

Sub-pathway: 2-oxobutanoate from L-threonine
Step 1 of 1: threonine ammonia-lyase (EC 4.3.1.19). Genes: ilvA (GCM10008956_35840, A0A8H9GY98)
  L-threonine = 2-oxobutanoate + NH4(+) [RHEA:22108]

Sub-pathway: L-isoleucine from 2-oxobutanoate
Step 1 of 4: acetolactate synthase (EC 2.2.1.6). Genes: GCM10008956_06020 (A0A8H9L5R8), ilvN (GCM10008956_06030, A0A8H9L6T6)
  2 pyruvate + H(+) = (2S)-2-acetolactate + CO2 [RHEA:25249]
Step 2 of 4: ketol-acid reductoisomerase (NADP(+)) (EC 1.1.1.86); ketol-acid reductoisomerase [NAD(P)(+)] (EC 1.1.1.383). Genes: ilvC (GCM10008956_06040, A0A8H9GJ84)
  (2R)-2,3-dihydroxy-3-methylbutanoate + NADP(+) = (2S)-2-acetolactate + NADPH + H(+) [RHEA:22068]
  (2R,3R)-2,3-dihydroxy-3-methylpentanoate + NADP(+) = (S)-2-ethyl-2-hydroxy-3-oxobutanoate + NADPH + H(+) [RHEA:13493]
Step 3 of 4: dihydroxy-acid dehydratase (EC 4.2.1.9). Genes: ilvD (GCM10008956_11850, A0A8H9L5H2)
  (2R)-2,3-dihydroxy-3-methylbutanoate = 3-methyl-2-oxobutanoate + H2O [RHEA:24809]
  (2R,3R)-2,3-dihydroxy-3-methylpentanoate = (S)-3-methyl-2-oxopentanoate + H2O [RHEA:27694]
Step 4 of 4: branched-chain-amino-acid transaminase (EC 2.6.1.42). Genes: GCM10008956_00330 (A0A8H9GHY9)
  L-valine + 2-oxoglutarate = 3-methyl-2-oxobutanoate + L-glutamate [RHEA:24813]
  L-leucine + 2-oxoglutarate = 4-methyl-2-oxopentanoate + L-glutamate [RHEA:18321]
  L-isoleucine + 2-oxoglutarate = (S)-3-methyl-2-oxopentanoate + L-glutamate [RHEA:24801]
